# Cell wall organisation > hemicellulose > xyloglucan > biosynthesis > 1,2-alpha-fucosyltransferase (FUT)

Organism: Daucus carota
Source: MapMan bin assignment (PLAZA 5.0)

Genes assigned to this bin (2):
- DCAR_016572
- DCAR_007172

Identifier: 21.2.1.1.4
Parent bin: Cell wall organisation > hemicellulose > xyloglucan > biosynthesis
